# Protein translocation > chloroplast > inner envelope TIC translocation system > AAA-ATPase motor complex > regulatory component YCF2

Organism: Chenopodium quinoa
Source: MapMan bin assignment (PLAZA 5.0)

Genes assigned to this bin (3):
- AUR62030850
- AUR62032991
- AUR62041554

Identifier: 23.1.3.4.2
Parent bin: Protein translocation > chloroplast > inner envelope TIC translocation system > AAA-ATPase motor complex
